Organism: Capsella grandiflora
Source: PlantRegMap
Method: promoter motif matches that lie in conserved elements or pass the FunTFBS conservation filter

Targets with a functional binding site (FunTFBS) (52):
Cagra.0026s0031, Cagra.0050s0058, Cagra.0086s0008, Cagra.0430s0034, Cagra.0534s0021, Cagra.0568s0102, Cagra.0570s0019, Cagra.0594s0013, Cagra.0594s0014, Cagra.0618s0002, Cagra.0629s0005, Cagra.0649s0003, Cagra.0716s0070, Cagra.0891s0027, Cagra.0891s0028, Cagra.0993s0103, Cagra.1111s0008, Cagra.1136s0008, Cagra.1261s0018, Cagra.12696s0003, Cagra.13232s0001, Cagra.1361s0040, Cagra.14982s0009, Cagra.1508s0167, Cagra.1517s0014,
Cagra.1642s0025, Cagra.1671s0126, Cagra.1671s0294, Cagra.1671s0307, Cagra.1671s0360, Cagra.1735s0007, Cagra.1952s0031, Cagra.1968s0105, Cagra.2007s0022, Cagra.2117s0035, Cagra.2117s0036, Cagra.2350s0090, Cagra.3285s0014, Cagra.3392s0018, Cagra.3501s0011, Cagra.3501s0036, Cagra.3501s0149, Cagra.3501s0168, Cagra.3704s0005, Cagra.3706s0047, Cagra.4195s0008, Cagra.4538s0007, Cagra.4622s0004, Cagra.5414s0063, Cagra.6777s0019,
Cagra.6943s0020, Cagra.8452s0006

Targets with a motif in a conserved element (162):
Cagra.6845s0066, Cagra.0076s0004, Cagra.25489s0008, Cagra.4003s0031, Cagra.2622s0008, Cagra.0686s0012, Cagra.0179s0043, Cagra.5017s0014, Cagra.0003s0001, Cagra.0568s0081, Cagra.3346s0019, Cagra.0334s0028, Cagra.2622s0049, Cagra.4031s0035, Cagra.16630s0008, Cagra.1658s0001, Cagra.13025s0011, Cagra.1561s0054, Cagra.6845s0031, Cagra.6254s0028, Cagra.3501s0019, Cagra.1517s0004, Cagra.4348s0003, Cagra.1945s0001, Cagra.1642s0054,
Cagra.1889s0009, Cagra.0612s0091, Cagra.0301s0024, Cagra.0114s0052, Cagra.1681s0006, Cagra.7458s0001, Cagra.0487s0014, Cagra.0993s0105, Cagra.1062s0061, Cagra.1597s0015, Cagra.1150s0032, Cagra.3793s0003, Cagra.1626s0024, Cagra.7055s0009, Cagra.21986s0008, Cagra.3126s0003, Cagra.2098s0018, Cagra.3807s0031, Cagra.1361s0026, Cagra.2471s0019, Cagra.16662s0001, Cagra.0824s0131, Cagra.1629s0011, Cagra.9490s0007, Cagra.27856s0002,
Cagra.2471s0055, Cagra.11598s0002, Cagra.0147s0022, Cagra.13056s0004, Cagra.3343s0005, Cagra.5414s0051, Cagra.0998s0013, Cagra.1725s0010, Cagra.3631s0003, Cagra.2654s0006, Cagra.3957s0005, Cagra.7352s0012, Cagra.0016s0001, Cagra.3706s0052, Cagra.0897s0091, Cagra.1968s0075, Cagra.2108s0002, Cagra.4395s0141, Cagra.0179s0044, Cagra.0612s0071, Cagra.3132s0015, Cagra.1226s0023, Cagra.6160s0013, Cagra.15822s0004, Cagra.1968s0019,
Cagra.3641s0013, Cagra.12929s0002, Cagra.16662s0002, Cagra.0649s0002, Cagra.1226s0001, Cagra.0541s0002, Cagra.0897s0056, Cagra.5323s0006, Cagra.1626s0031, Cagra.0542s0021, Cagra.0050s0021, Cagra.2369s0002, Cagra.3790s0009, Cagra.1613s0001, Cagra.13025s0012, Cagra.9490s0008, Cagra.0926s0060, Cagra.0605s0036, Cagra.3631s0004, Cagra.1632s0029, Cagra.1626s0025, Cagra.2564s0006, Cagra.1562s0010, Cagra.1968s0020, Cagra.1225s0042,
Cagra.1317s0018, Cagra.1664s0001, Cagra.2622s0003, Cagra.1642s0053, Cagra.4153s0018, Cagra.3166s0005, Cagra.3182s0003, Cagra.0483s0007, Cagra.2098s0029, Cagra.2622s0009, Cagra.6170s0013, Cagra.2622s0005, Cagra.2248s0010, Cagra.3467s0027, Cagra.8407s0001, Cagra.0568s0008, Cagra.3823s0003, Cagra.0578s0078, Cagra.1742s0001, Cagra.2636s0021, Cagra.0891s0091, Cagra.1504s0036, Cagra.1085s0080, Cagra.0454s0002, Cagra.2026s0013,
Cagra.3706s0051, Cagra.0086s0001, Cagra.3542s0012, Cagra.0891s0070, Cagra.3696s0004, Cagra.0568s0212, Cagra.7220s0003, Cagra.1961s0079, Cagra.4669s0003, Cagra.0779s0016, Cagra.0448s0009, Cagra.2774s0003, Cagra.3517s0004, Cagra.4686s0007, Cagra.0666s0023, Cagra.1504s0028, Cagra.21079s0004, Cagra.0003s0028, Cagra.1080s0001, Cagra.1914s0014, Cagra.0094s0026, Cagra.0569s0017, Cagra.1378s0001, Cagra.0050s0056, Cagra.0612s0027,
Cagra.6943s0004, Cagra.7793s0005, Cagra.1671s0172, Cagra.7053s0002, Cagra.0622s0005, Cagra.1317s0061, Cagra.6777s0027, Cagra.6777s0015, Cagra.16136s0003, Cagra.2495s0002, Cagra.1383s0021, Cagra.7250s0006

Regulon: Cagra.7127s0004 targets
